Apelin signaling pathway - Acinonyx jubatus (cheetah)
KEGG pathway aju04371
Organism: Acinonyx jubatus (cheetah) (Eukaryotes > Animals > Mammals > Carnivora)
Genes are placed on KEGG's reference pathway by orthology. The organism may not use every step.
Class: Environmental Information Processing > Signal transduction

Apelin is an endogenous peptide capable of binding the apelin receptor (APJ), which was originally described as an orphan G-protein-coupled receptor. Apelin and APJ are widely expressed in various tissues and organ systems. They are implicated in different key physiological processes such as angiogenesis, cardiovascular functions, cell proliferation and energy metabolism regulation. On the other hand, this ligand receptor couple is also involved in several pathologies including diabetes, obesity, cardiovascular disease and cancer.

Interactions and regulation (reference wiring, genes placed by orthology):
  The complex of NOTCH3 + JAG1 induces expression of CCND1.
  APLN/APELA activates APLNR.
  APLN/APELA represses expression of TGFBR1 and SERPINE1.
  APLNR binds GNAI3 group (GNAI3, GNAI1, GNB1, GNB2, GNB3, GNB4, GNB5, GNG2, GNG3, GNG4, GNG5, GNG7, GNG8, GNG10, GNG11, GNG12, GNG14, GNG13, GNGT1, GNGT2, 113593204 [GNG3], 106970626 [GNG5]), GNAQ group (GNAQ, GNB1, GNB2, GNB3, GNB4, GNB5, GNG2, GNG3, GNG4, GNG5, GNG7, GNG8, GNG10, GNG11, GNG12, GNG14, GNG13, GNGT1, GNGT2, 113593204 [GNG3], 106970626 [GNG5]) and GNA13 group (GNA13, GNB1, GNB2, GNB3, GNB4, GNB5, GNG2, GNG3, GNG4, GNG5, GNG7, GNG8, GNG10, GNG11, GNG12, GNG14, GNG13, GNGT1, GNGT2, 113593204 [GNG3], 106970626 [GNG5]).
  APLNR indirectly induces expression of PIK3C3/PIK3R4.
  GNAI3 group activates PIK3CG/PIK3R6/PIK3R5 and PRKCE.
  GNAI3 group inhibits ADCY1 group (ADCY1, ADCY2, ADCY3, ADCY4, ADCY5, ADCY6, ADCY7, ADCY8, ADCY9, ADCY10, 106985419 [ADCY10]).
  PRKCE activates HRAS group (HRAS, KRAS, NRAS, RRAS, RRAS2, MRAS), SLC9A1 and MYLK group (MYLK, MYLK3, MYLK4, MYLK2).
  MYLK group activates MYL2/MYL3/MYL4 by phosphorylation.
  HRAS group activates RAF1.
  RAF1 activates MAP2K1/MAP2K2 by phosphorylation.
  MAP2K1/MAP2K2 activates MAPK3/MAPK1 by phosphorylation.
  MAPK3/MAPK1 activates RPS6KB1/RPS6KB2 by phosphorylation.
  MAPK3/MAPK1 activates SLC9A1.
  RPS6KB1/RPS6KB2 activates RPS6/113600829 [RP-S6e].
  ADCY1 group activates 3',5'-Cyclic AMP.
  3',5'-Cyclic AMP activates PRKACB/PRKACA.
  PRKACB/PRKACA activates LIPE by phosphorylation.
  PIK3CG/PIK3R6/PIK3R5 acts indirectly on AKT2/AKT3/AKT1 (phosphorylation).
  AKT2/AKT3/AKT1 activates NOS1/NOS2/NOS3, MAPK3/MAPK1 and PDE3B by phosphorylation.
  AKT2/AKT3/AKT1 indirectly activates MTOR.
  NOS1/NOS2/NOS3 activates Nitric oxide.
  MTOR activates RPS6KB1/RPS6KB2 by phosphorylation.
  MAPK3/MAPK1 activates RPS6KB1/RPS6KB2.
  MAPK3/MAPK1 induces expression of EGR1 and JAG1.
  JAG1 binds NOTCH3.
  EGR1 induces expression of SPP1.
  PDE3B inhibits 3',5'-Cyclic AMP.
  GNAQ group activates PRKAA1 group (PRKAA1, PRKAA2, PRKAB2, PRKAB1, PRKAG1, PRKAG3, PRKAG2), HRAS group and PLCB4 group (PLCB4, PLCB1, PLCB3, PLCB2).
  PLCB4 group activates D-myo-Inositol 1,4,5-trisphosphate and Diacylglycerol.
  Diacylglycerol activates PRKCE.
  D-myo-Inositol 1,4,5-trisphosphate activates ITPR1/ITPR2/ITPR3 and RYR1/RYR2/RYR3.
  RYR1/RYR2/RYR3 activates Calcium cation.
  Calcium cation activates CALML4 group (CALML4, CALM1, CALM2, CALML6, CALM3, 106988136 [CALM], 106988135 [CALM]).
  CALML4 group activates MYLK group and NOS1/NOS2/NOS3.
  PRKAA1 group induces expression of PLIN1.
  PRKAA1 group indirectly induces expression of PPARGC1A and KLF2.
  PRKAA1 group indirectly represses expression of SPHK2/SPHK1.
  PPARGC1A induces expression of UCP1, NRF1 and TFAM.
  KLF2 induces expression of NOS1/NOS2/NOS3.
  SPHK2/SPHK1 activates Sphingosine 1-phosphate.
  PIK3C3/PIK3R4 binds BECN1/BECN2.
  BECN1/BECN2 activates MAP1LC3B group (MAP1LC3B, MAP1LC3C, MAP1LC3A, 106972090 [MAP1LC], 106975556 [MAP1LC]).
  GNA13 group indirectly activates CAMK4.
  CAMK4 inhibits HDAC4/HDAC5 by phosphorylation.
  HDAC4/HDAC5 represses expression of MEF2A group (MEF2A, MEF2B, MEF2C, MEF2D).
  MEF2A group induces expression of KLF2.
  TGFBR1 activates SMAD2/SMAD3.
  SMAD2/SMAD3 binds SMAD4.
  SERPINE1 inhibits PLAT.
  PLAT inhibits Fibrin.
  The complex of SMAD4 + SMAD2/SMAD3 induces expression of SPHK2/SPHK1, ACTA2 and CCN2.
  The complex of SMAD4 + SMAD2/SMAD3 represses expression of CDH1.
  AGTR1 activates SERPINE1.

Genes:
  ADCY1 (106968223): adenylate cyclase type 1 [K08041; EC 4.6.1.1]
  ADCY2 (106971248): adenylate cyclase type 2 isoform X1 [K08042; EC 4.6.1.1]
  ADCY3 (106989109): adenylate cyclase type 3 isoform X1 [K08043; EC 4.6.1.1]
  ADCY4 (106987869): adenylate cyclase type 4 isoform X5 [K08044; EC 4.6.1.1]
  ADCY5 (106984082): adenylate cyclase type 5 isoform X1 [K08045; EC 4.6.1.1]
  ADCY6 (106969297): adenylate cyclase type 6 isoform X1 [K08046; EC 4.6.1.1]
  ADCY7 (106985835): adenylate cyclase type 7 isoform X4 [K08047; EC 4.6.1.1]
  ADCY8 (106976879): adenylate cyclase type 8 isoform X1 [K08048; EC 4.6.1.1]
  ADCY9 (106978803): adenylate cyclase type 9 [K08049; EC 4.6.1.1]
  ADCY10 (106966216): adenylate cyclase type 10 isoform X1 [K11265; EC 4.6.1.1]
  106985419: LOW QUALITY PROTEIN: adenylate cyclase type 10-like [K11265; EC 4.6.1.1]
  PRKACB (106973352): cAMP-dependent protein kinase catalytic subunit beta isoform X1 [K04345; EC 2.7.11.11]
  PRKACA (106985791): cAMP-dependent protein kinase catalytic subunit alpha isoform X1 [K04345; EC 2.7.11.11]
  LIPE (106987707): hormone-sensitive lipase isoform X1 [K07188; EC 3.1.1.79]
  APLN (106981574): apelin [K05225]
  APELA (106967490): apelin receptor early endogenous ligand [K25355]
  APLNR (106979541): apelin receptor [K04174]
  GNAI3 (106977809): guanine nucleotide-binding protein G(i) subunit alpha-3 [K04630]
  GNAI1 (106982494): guanine nucleotide-binding protein G(i) subunit alpha-1 [K04630]
  GNB1 (106984654): guanine nucleotide-binding protein G(I)/G(S)/G(T) subunit beta-1 [K04536]
  GNB2 (106987417): guanine nucleotide-binding protein G(I)/G(S)/G(T) subunit beta-2 [K04537]
  GNB3 (106965344): guanine nucleotide-binding protein G(I)/G(S)/G(T) subunit beta-3 [K07825]
  GNB4 (106973885): guanine nucleotide-binding protein subunit beta-4 [K04538]
  GNB5 (106967264): guanine nucleotide-binding protein subunit beta-5 isoform X1 [K04539]
  GNG2 (106981966): guanine nucleotide-binding protein G(I)/G(S)/G(O) subunit gamma-2 [K07826]
  113593204: guanine nucleotide-binding protein G(I)/G(S)/G(O) subunit gamma-3-like [K04540]
  GNG3 (106981725): guanine nucleotide-binding protein G(I)/G(S)/G(O) subunit gamma-3 [K04540]
  GNG4 (106982557): guanine nucleotide-binding protein G(I)/G(S)/G(O) subunit gamma-4 isoform X3 [K04541]
  106970626: LOW QUALITY PROTEIN: guanine nucleotide-binding protein G(I)/G(S)/G(O) subunit gamma-5 [K04542]
  GNG5 (106973348): guanine nucleotide-binding protein G(I)/G(S)/G(O) subunit gamma-5 [K04542]
  GNG7 (106989697): guanine nucleotide-binding protein G(I)/G(S)/G(O) subunit gamma-7 [K04543]
  GNG8 (113593434): guanine nucleotide-binding protein G(I)/G(S)/G(O) subunit gamma-8 [K04544]
  GNG10 (113592841): guanine nucleotide-binding protein G(I)/G(S)/G(O) subunit gamma-10 [K04545]
  GNG11 (106969997): guanine nucleotide-binding protein G(I)/G(S)/G(O) subunit gamma-11 [K04546]
  GNG12 (106985197): guanine nucleotide-binding protein G(I)/G(S)/G(O) subunit gamma-12 [K04347]
  GNG14 (113596552): putative guanine nucleotide-binding protein G(I)/G(S)/G(O) subunit gamma-14 isoform X3 [K04347]
  GNG13 (106977369): guanine nucleotide-binding protein G(I)/G(S)/G(O) subunit gamma-13 isoform X1 [K04547]
  GNGT1 (106969996): guanine nucleotide-binding protein G(T) subunit gamma-T1 [K04548]
  GNGT2 (106985188): guanine nucleotide-binding protein G(I)/G(S)/G(O) subunit gamma-T2 isoform X1 [K04549]
  GNAQ (106975317): guanine nucleotide-binding protein G(q) subunit alpha [K04634]
  PLCB4 (106976431): 1-phosphatidylinositol 4,5-bisphosphate phosphodiesterase beta-4 isoform X1 [K05858; EC 3.1.4.11]
  PLCB1 (106976432): 1-phosphatidylinositol 4,5-bisphosphate phosphodiesterase beta-1 isoform X1 [K05858; EC 3.1.4.11]
  PLCB3 (106981698): 1-phosphatidylinositol 4,5-bisphosphate phosphodiesterase beta-3 isoform X1 [K05858; EC 3.1.4.11]
  PLCB2 (106968579): 1-phosphatidylinositol 4,5-bisphosphate phosphodiesterase beta-2 isoform X1 [K05858; EC 3.1.4.11]
  ITPR1 (106978946): inositol 1,4,5-triphosphate receptor type 1 [K04958]
  ITPR2 (106968786): inositol 1,4,5-triphosphate receptor type 2 [K04959]
  ITPR3 (106976077): inositol 1,4,5-triphosphate receptor type 3 [K04960]
  RYR1 (106980247): ryanodine receptor 1 isoform X1 [K04961]
  RYR2 (106987226): ryanodine receptor 2 [K04962]
  RYR3 (106969802): ryanodine receptor 3 [K04963]
  CALML4 (106980445): LOW QUALITY PROTEIN: calmodulin-like protein 4 [K02183]
  CALM1 (106987911): calmodulin-1 [K02183]
  CALM2 (106977221): calmodulin-2 [K02183]
  CALML6 (106984637): calmodulin-like protein 6 isoform X1 [K02183]
  CALM3 (106973635): calmodulin-3 [K02183]
  106988136: calmodulin-like protein 3 [K02183]
  106988135: calmodulin-like [K02183]
  NOS1 (106971710): nitric oxide synthase, brain isoform X1 [K13240; EC 1.14.13.39]
  NOS2 (106984382): nitric oxide synthase, inducible isoform X1 [K13241; EC 1.14.13.39]
  NOS3 (106969560): nitric oxide synthase, endothelial isoform X1 [K13242; EC 1.14.13.39]
  PRKCE (106977232): protein kinase C epsilon type isoform X1 [K18050; EC 2.7.11.13]
  SLC9A1 (106977548): solute carrier family 9 (sodium/hydrogen exchanger), member 1 [K05742]
  SLC8A1 (106986299): solute carrier family 8 (sodium/calcium exchanger) [K05849]
  SLC8A3 (106974467): solute carrier family 8 (sodium/calcium exchanger) [K05849]
  SLC8A2 (106984816): solute carrier family 8 (sodium/calcium exchanger) [K05849]
  MYLK (106984088): myosin light chain kinase, smooth muscle isoform X6 [K00907; EC 2.7.11.18]
  MYLK3 (106965987): myosin light chain kinase 3 isoform X1 [K00907; EC 2.7.11.18]
  MYLK4 (106976155): myosin light chain kinase family member 4 isoform X1 [K00907; EC 2.7.11.18]
  MYLK2 (106986013): myosin light chain kinase 2, skeletal/cardiac muscle [K00907; EC 2.7.11.18]
  MYL2 (106967527): myosin regulatory light chain 2 [K10351]
  MYL3 (106969037): myosin light chain 3 [K12749]
  MYL4 (106988849): myosin light chain 4 isoform X2 [K12750]
  HRAS (106987957): GTPase HRas isoform X1 [K02833]
  KRAS (106968778): GTPase KRas isoform X1 [K07827]
  NRAS (106969596): GTPase NRas [K07828]
  RRAS (106983109): Ras-related protein R-Ras [K07829]
  RRAS2 (106971853): ras-related protein R-Ras2 isoform X2 [K07830]
  MRAS (106976712): Ras-related protein M-Ras [K07831]
  RAF1 (106977129): RAF proto-oncogene serine/threonine-protein kinase isoform X1 [K04366; EC 2.7.11.1]
  MAP2K1 (106980282): dual specificity mitogen-activated protein kinase kinase 1 isoform X2 [K04368; EC 2.7.12.2]
  MAP2K2 (106975474): dual specificity mitogen-activated protein kinase kinase 2 [K04369; EC 2.7.12.2]
  MAPK3 (106969232): mitogen-activated protein kinase 3 isoform X2 [K04371; EC 2.7.11.24]
  MAPK1 (106990008): mitogen-activated protein kinase 1 [K04371; EC 2.7.11.24]
  RPS6KB1 (106972702): ribosomal protein S6 kinase beta-1 isoform X2 [K04688; EC 2.7.11.1]
  RPS6KB2 (106971103): ribosomal protein S6 kinase beta-2 [K04688; EC 2.7.11.1]
  113600829: LOW QUALITY PROTEIN: 40S ribosomal protein S6-like [K02991]
  RPS6 (106971112): 40S ribosomal protein S6 [K02991]
  PIK3CG (106987833): phosphatidylinositol 4,5-bisphosphate 3-kinase catalytic subunit gamma isoform isoform X1 [K21289; EC 2.7.1.153]
  PIK3R6 (106972459): phosphoinositide 3-kinase regulatory subunit 6 isoform X1 [K21290]
  PIK3R5 (106972460): phosphoinositide 3-kinase regulatory subunit 5 isoform X1 [K21290]
  AKT2 (106979622): RAC-beta serine/threonine-protein kinase isoform X1 [K04456; EC 2.7.11.1]
  AKT3 (106975558): RAC-gamma serine/threonine-protein kinase isoform X2 [K04456; EC 2.7.11.1]
  AKT1 (106985046): RAC-alpha serine/threonine-protein kinase [K04456; EC 2.7.11.1]
  MTOR (106984907): serine/threonine-protein kinase mTOR isoform X2 [K07203; EC 2.7.11.1]
  EGR1 (106968496): early growth response protein 1 [K09203]
  SPP1 (106976213): osteopontin isoform X1 [K06250]
  JAG1 (106983335): protein jagged-1 [K06052]
  NOTCH3 (106982902): neurogenic locus notch homolog protein 3 [K20995]
  CCND1 (106971167): G1/S-specific cyclin-D1 [K04503]
  PDE3B (106989114): cGMP-inhibited 3',5'-cyclic phosphodiesterase 3B [K13296; EC 3.1.4.17]
  PIK3C3 (106972936): phosphatidylinositol 3-kinase catalytic subunit type 3 [K00914; EC 2.7.1.137]
  PIK3R4 (106971603): phosphoinositide 3-kinase regulatory subunit 4 [K08333; EC 2.7.11.1]
  BECN1 (106972618): beclin-1 isoform X1 [K08334]
  BECN2 (106975548): beclin-2 [K08334]
  106972090: microtubule-associated proteins 1A/1B light chain 3B-like [K10435]
  MAP1LC3B (106973543): microtubule-associated proteins 1A/1B light chain 3B [K10435]
  106975556: microtubule-associated proteins 1A/1B light chain 3C-like [K10435]
  MAP1LC3C (106975561): microtubule-associated proteins 1A/1B light chain 3C [K10435]
  MAP1LC3A (113602522): microtubule-associated proteins 1A/1B light chain 3A [K10435]
  PRKAA1 (106970910): 5'-AMP-activated protein kinase catalytic subunit alpha-1 isoform X3 [K07198; EC 2.7.11.31]
  PRKAA2 (106974988): 5'-AMP-activated protein kinase catalytic subunit alpha-2 isoform X1 [K07198; EC 2.7.11.31]
  PRKAB2 (106985832): 5'-AMP-activated protein kinase, regulatory beta subunit [K07199]
  PRKAB1 (106971697): 5'-AMP-activated protein kinase, regulatory beta subunit [K07199]
  PRKAG1 (106969288): 5'-AMP-activated protein kinase, regulatory gamma subunit [K07200]
  PRKAG3 (106970101): 5'-AMP-activated protein kinase, regulatory gamma subunit [K07200]
  PRKAG2 (106969553): 5'-AMP-activated protein kinase, regulatory gamma subunit [K07200]
  PLIN1 (106965869): perilipin-1 isoform X1 [K08768]
  PPARGC1A (106986838): peroxisome proliferator-activated receptor gamma coactivator 1-alpha isoform X2 [K07202]
  UCP1 (106976187): mitochondrial brown fat uncoupling protein 1 [K08769]
  NRF1 (106973916): nuclear respiratory factor 1 isoform X1 [K11831]
  TFAM (106973133): transcription factor A, mitochondrial isoform X1 [K11830]
  KLF2 (113593502): Krueppel-like factor 2 [K17845]
  SPHK2 (106988651): sphingosine kinase 2 isoform X1 [K04718; EC 2.7.1.91]
  SPHK1 (106987762): sphingosine kinase 1 [K04718; EC 2.7.1.91]
  GNA13 (106975340): guanine nucleotide-binding protein subunit alpha-13 isoform X1 [K04639]
  CAMK4 (106975674): calcium/calmodulin-dependent protein kinase type IV [K05869; EC 2.7.11.17]
  HDAC4 (106967107): histone deacetylase 4 isoform X1 [K11406; EC 3.5.1.98]
  HDAC5 (106974278): histone deacetylase 5 isoform X1 [K11406; EC 3.5.1.98]
  MEF2A (106972097): myocyte-specific enhancer factor 2A isoform X1 [K09260]
  MEF2B (106969133): myocyte-specific enhancer factor 2B isoform X4 [K09261]
  MEF2C (106968666): myocyte-specific enhancer factor 2C isoform X1 [K04454]
  MEF2D (106981501): myocyte-specific enhancer factor 2D isoform X1 [K09262]
  TGFBR1 (106972043): TGF-beta receptor type-1 isoform X3 [K04674; EC 2.7.11.30]
  SMAD2 (106972947): mothers against decapentaplegic homolog 2 isoform X1 [K04500]
  SMAD3 (106980367): mothers against decapentaplegic homolog 3 [K23605]
  SMAD4 (106974966): mothers against decapentaplegic homolog 4 [K04501]
  ACTA2 (106980969): actin, aortic smooth muscle [K12313]
  CDH1 (106972406): cadherin-1 [K05689]
  CCN2 (106976853): CCN family member 2 [K06827]
  AGTR1 (106975222): type-1 angiotensin II receptor [K04166]
  SERPINE1 (106988114): plasminogen activator inhibitor 1 [K03982]
  PLAT (106990011): tissue-type plasminogen activator [K01343; EC 3.4.21.68]

Compounds on the reference map, across all species:
Calcium cation; H+; Diacylglycerol; Fibrin; Nitric oxide; 3',5'-Cyclic AMP; D-myo-Inositol 1,4,5-trisphosphate; Sodium cation; Sphingosine 1-phosphate

Related pathways:
  MAPK signaling pathway; Calcium signaling pathway; Autophagy - animal; mTOR signaling pathway; PI3K-Akt signaling pathway; AMPK signaling pathway; Vascular smooth muscle contraction; Tight junction; Regulation of lipolysis in adipocytes
